3-deoxy-D-manno-octulosonate biosynthesis in Martelella lutilitoris

Class: Carbohydrate biosynthesis. Proteins placed by automatic annotation (unreviewed entries).

Sub-pathway: 3-deoxy-D-manno-octulosonate from D-ribulose 5-phosphate
Step 2 of 3: 3-deoxy-8-phosphooctulonate synthase (EC 2.5.1.55). Genes: kdsA (FF124_13570, A0A5C4JPG7)
  D-arabinose 5-phosphate + phosphoenolpyruvate + H2O = 3-deoxy-alpha-D-manno-2-octulosonate-8-phosphate + phosphate [RHEA:14053]
